GMP biosynthesis in Williopsis jadinii

Class: Purine metabolism. Proteins placed by automatic annotation (unreviewed entries).

Sub-pathway: GMP from XMP (L-Gln route)
Step 1 of 1: GMP synthase (glutamine-hydrolyzing) (EC 6.3.5.2). Genes: CYBJADRAFT_194653 (A0A0H5C9C7)
  XMP + L-glutamine + ATP + H2O = GMP + L-glutamate + AMP + diphosphate + 2 H(+) [RHEA:11680]
